Nicotinate and nicotinamide metabolism - Aeribacillus pallidus
KEGG pathway apak00760
Organism: Aeribacillus pallidus (Prokaryotes > Bacteria > Bacilli > Aeribacillus)
Derived from the reference map by orthology, which does not show that the pathway is active here.
Only part of this genome's gene assignments is listed here.
Class: Metabolism > Metabolism of cofactors and vitamins

NAD biosynthesis, aspartate => quinolinate => NAD (module M00115, complete in this genome)
(1) L-Aspartate => Iminoaspartate. L-Aspartate + Oxygen <=> Iminoaspartate + Hydrogen peroxide (R00481, EC 1.4.3.16). Catalysed by L-aspartate oxidase: AP3564_18835.
(2) Iminoaspartate => Quinolinate. Quinolinate + 2 H2O + Orthophosphate <=> Iminoaspartate + Glycerone phosphate (R04292, EC 2.5.1.72). Catalysed by quinolinate synthase: AP3564_18820.
(3) Quinolinate => Nicotinate D-ribonucleotide. Nicotinate D-ribonucleotide + Diphosphate + CO2 <=> Quinolinate + 5-Phospho-alpha-D-ribose 1-diphosphate (R03348, EC 2.4.2.19). Catalysed by nicotinate-nucleotide pyrophosphorylase (carboxylating): AP3564_18825.
(4) Nicotinate D-ribonucleotide <=> Deamino-NAD+. ATP + Nicotinate D-ribonucleotide <=> Diphosphate + Deamino-NAD+ (R03005, EC 2.7.7.18). Catalysed by nicotinate-nucleotide adenylyltransferase: AP3564_18555.
(5) Deamino-NAD+ => NAD+. ATP + Deamino-NAD+ + Ammonia <=> AMP + Diphosphate + NAD+ (R00189, EC 6.3.1.5). Catalysed by NAD+ synthase: AP3564_18805.

Further reactions
- Succinate semialdehyde => Succinate. Succinate semialdehyde + NAD+ + H2O <=> Succinate + NADH + H+ (R00713, EC 1.2.1.16). Catalysed by succinate-semialdehyde dehydrogenase / glutarate-semialdehyde dehydrogenase: gabD (AP3564_00350), gabD (AP3564_07850).
- Succinate semialdehyde => Succinate. Succinate semialdehyde + NADP+ + H2O <=> Succinate + NADPH + H+ (R00714, EC 1.2.1.16, 1.2.1.79). Catalysed by succinate-semialdehyde dehydrogenase / glutarate-semialdehyde dehydrogenase: gabD.
- Nicotinate D-ribonucleotide <=> Nicotinate. Nicotinate D-ribonucleotide + Diphosphate + ADP + Orthophosphate <=> Nicotinate + 5-Phospho-alpha-D-ribose 1-diphosphate + ATP + H2O + H+ (R01724, EC 6.3.4.21). Catalysed by nicotinate phosphoribosyltransferase: AP3564_04225.
- Nicotinate D-ribonucleotide => Nicotinate D-ribonucleoside. Nicotinate D-ribonucleotide + H2O <=> Nicotinate D-ribonucleoside + Orthophosphate (R03346, EC 3.1.3.5). Catalysed by 5'-nucleotidase: AP3564_08995.
- Nicotinate D-ribonucleoside <=> Nicotinate. Nicotinate D-ribonucleoside + Orthophosphate <=> Nicotinate + alpha-D-Ribose 1-phosphate + H+ (R02295, EC 2.4.2.1). Catalysed by purine-nucleoside phosphorylase: AP3564_17540; purine-nucleoside phosphorylase: AP3564_12965.
- Nicotinamide D-ribonucleotide <=> NAD+. ATP + Nicotinamide D-ribonucleotide <=> Diphosphate + NAD+ (R00137, EC 2.7.7.18). Catalysed by nicotinate-nucleotide adenylyltransferase: AP3564_18555.
- NAD+ => NADP+. ATP + NAD+ <=> ADP + NADP+ (R00104, EC 2.7.1.23). Catalysed by NAD+ kinase: AP3564_10190, AP3564_19505.
- NAD+ => Nicotinamide. NAD+ + Histone N6-acetyl-L-lysine + H2O <=> Nicotinamide + Histone-L-lysine + O-Acetyl-ADP-ribose + H+ (R10633, EC 2.3.1.286). Catalysed by NAD-dependent protein deacetylase/lipoamidase: AP3564_12545.
- NAD+ => Nicotinamide. NAD+ + Protein N6-acetyl-L-lysine + H2O <=> Nicotinamide + Protein lysine + O-Acetyl-ADP-ribose + H+ (R10634, EC 2.3.1.286). Catalysed by NAD-dependent protein deacetylase/lipoamidase: AP3564_12545.
- Nicotinamide D-ribonucleotide => Nicotinamide-beta-riboside. Nicotinamide D-ribonucleotide + H2O <=> Nicotinamide-beta-riboside + Orthophosphate (R02323, EC 3.1.3.5). Catalysed by 5'-nucleotidase: AP3564_08995.
- Nicotinamide-beta-riboside <=> Nicotinamide. Nicotinamide-beta-riboside + Orthophosphate <=> Nicotinamide + alpha-D-Ribose 1-phosphate (R02294, EC 2.4.2.1). Catalysed by purine-nucleoside phosphorylase: AP3564_17540; purine-nucleoside phosphorylase: AP3564_12965.

Modules complete in this genome
- NAD biosynthesis, aspartate => quinolinate => NAD (M00115)
